One subsystem of Gut microbiome atlas model msp_1948, a genome-scale metabolic model of Faecalicatena orotica (metagenomic species pangenome msp_1948): 7 reactions.
The model file names no subsystems; reactions are grouped by the subsystem or pathway that their identifiers have in BiGG, VMH, KEGG or MetaCyc, so a group may be only a fragment of its pathway.

1. ATP:D-glucose 6-phosphotransferase, EC 2.7.1.1, 2.7.1.2
   ATP + D-Glucose => ADP + D-glucose-6-phosphate  (cytosol)

2. myo-Inositol:NAD+ 2-oxidoreductase, EC 1.1.1.18
   NADH + H+ + 2-Inosose => NAD + L-Inositol  (cytosol)

3. 1D-myo-Inositol 3-phosphate phosphahydrolase, EC 3.1.3.25
   H2O + Inositol 3-phosphate => Phosphate + H+ + L-Inositol  (cytosol)

4. dTTP:alpha-D-glucose-1-phosphate thymidylyltransferase, EC 2.7.7.24, 2.7.7.33
   Glucose-1-phosphate + TTP <=> PPi + dTDPglucose  (cytosol)

5. dTDPglucose 4,6-hydro-lyase, EC 4.2.1.46
   dTDPglucose => H2O + dTDP-4-oxo-6-deoxy-D-glucose  (cytosol)

6. dTDP-4-dehydro-6-deoxy-D-glucose 3,5-epimerase, EC 5.1.3.13
   dTDP-4-oxo-6-deoxy-D-glucose <=> dTDP-4-oxo-L-rhamnose  (cytosol)

7. dTDP-6-deoxy-L-mannose:NADP+ 4-oxidoreductase, EC 1.1.1.133
   NADPH + H+ + dTDP-4-oxo-L-rhamnose => NADP + dTDP-rhamnose  (cytosol)

Subsystem: Streptomycin biosynthesis